Organism: Solanum lycopersicum
Source: MapMan bin assignment (PLAZA 5.0)

Genes assigned to this bin (15):
- LOC101245105 (regulatory component of ABA receptor3-like)
- LOC101245998 (abscisic acid receptor PYL4-like)
- LOC101246807 (abscisic acid receptor PYL9)
- LOC101246907 (abscisic acid receptor PYL2-like)
- LOC101250944 (abscisic acid receptor PYL4)
- LOC101251256 (abscisic acid receptor PYL8)
- LOC101256856 (abscisic acid receptor PYL4)
- LOC101258886 (abscisic acid receptor PYL3)
- LOC101258963 (abscisic acid receptor PYL4)
- LOC101268417 (abscisic acid receptor PYR1)
- PYL9 (abscisic acid receptor PYL9)
- Solyc02g076770.1
- Solyc05g052420.3
- Solyc06g061180.2
- Solyc08g065410.3

MapMan bin: Phytohormone action > abscisic acid > perception and signalling > receptor activities > cytoplasm-localized receptor complex > receptor component PYL/RCAR
Identifier: 11.1.2.1.1.1
Parent bin: Phytohormone action > abscisic acid > perception and signalling > receptor activities > cytoplasm-localized receptor complex
